Nitrogen metabolism in Aeromonas bestiarum
Subsystem of Aeromonas_bestiarum_S12_bc12__testmultiplegenomes_RAST_fbamodel_SEED_model (TheMEMOLab/SalmonMicrobialGenomeAtlas_SMGA), a genome-scale metabolic model of Aeromonas bestiarum. It holds 7 reactions and 10 genes.
The model file names no subsystems; reactions are grouped by the subsystem or pathway that their identifiers have in BiGG, VMH, KEGG or MetaCyc, so a group may be only a fragment of its pathway.

1. nitrous oxide NAD plus oxidoreductase, EC 1.7.1.14
   NADH + H+ + 2 NO => H2O + NAD + Nitrous oxide  (cytosol_0)
   Genes: Aeromonas_bestiarum_S12_bc12__testmultiplegenomes.RAST.CDS.4510

2. carbonate hydro lyase carbon dioxide forming, EC 4.2.1.1
   H+ + H2CO3 <=> H2O + CO2  (cytosol_0)
   Genes: Aeromonas_bestiarum_S12_bc12__testmultiplegenomes.RAST.CDS.4125 or Aeromonas_bestiarum_S12_bc12__testmultiplegenomes.RAST.CDS.854

3. ammonia:ferricytochrome-c oxidoreductase, EC 1.7.2.2
   2 H2O + NH3 + 6 Cytochrome c3+ <=> 8 H+ + Nitrite + 6 Cytochrome c2+  (cytosol_0)
   Genes: Aeromonas_bestiarum_S12_bc12__testmultiplegenomes.RAST.CDS.1937

4. ammonium-hydroxide:NADP+ oxidoreductase, EC 1.6.6.-, 1.7.1.15, 1.7.1.4
   3 NADH + 5 H+ + Nitrite => 2 H2O + 3 NAD + NH3  (cytosol_0)
   Genes: (Aeromonas_bestiarum_S12_bc12__testmultiplegenomes.RAST.CDS.851 or Aeromonas_bestiarum_S12_bc12__testmultiplegenomes.RAST.CDS.90) and Aeromonas_bestiarum_S12_bc12__testmultiplegenomes.RAST.CDS.844 and (Aeromonas_bestiarum_S12_bc12__testmultiplegenomes.RAST.CDS.850 or Aeromonas_bestiarum_S12_bc12__testmultiplegenomes.RAST.CDS.91)

5. Nitrite reductase NADPH, EC 1.7.1.4
   3 NADPH + 5 H+ + Nitrite => 2 H2O + 3 NADP + NH3  (cytosol_0)
   Genes: (Aeromonas_bestiarum_S12_bc12__testmultiplegenomes.RAST.CDS.851 or Aeromonas_bestiarum_S12_bc12__testmultiplegenomes.RAST.CDS.90) or (Aeromonas_bestiarum_S12_bc12__testmultiplegenomes.RAST.CDS.850 or Aeromonas_bestiarum_S12_bc12__testmultiplegenomes.RAST.CDS.91)

6. carbamate hydro-lyase, EC 3.5.1.110, 4.2.1.104
   2 H+ + Carbamate => CO2 + NH3  (cytosol_0)
   Genes: unknown gene

7. ammonia NAD plus oxidoreductase, EC 1.7.1.10, 1.7.99.1
   H2O + NAD + NH3 <=> NADH + 2 H+ + Hydroxylamine  (cytosol_0)
   Genes: Aeromonas_bestiarum_S12_bc12__testmultiplegenomes.RAST.CDS.3316

Genes: Aeromonas_bestiarum_S12_bc12__testmultiplegenomes.RAST.CDS.4510, Aeromonas_bestiarum_S12_bc12__testmultiplegenomes.RAST.CDS.851, Aeromonas_bestiarum_S12_bc12__testmultiplegenomes.RAST.CDS.90, Aeromonas_bestiarum_S12_bc12__testmultiplegenomes.RAST.CDS.844, Aeromonas_bestiarum_S12_bc12__testmultiplegenomes.RAST.CDS.850, Aeromonas_bestiarum_S12_bc12__testmultiplegenomes.RAST.CDS.91, Aeromonas_bestiarum_S12_bc12__testmultiplegenomes.RAST.CDS.4125, Aeromonas_bestiarum_S12_bc12__testmultiplegenomes.RAST.CDS.854, Aeromonas_bestiarum_S12_bc12__testmultiplegenomes.RAST.CDS.1937, Aeromonas_bestiarum_S12_bc12__testmultiplegenomes.RAST.CDS.3316